Inositol phosphate metabolism in Thalassovita mangrovi
Subsystem of 2692236.3 (emmamglass/ProbioticsAndWomensHealth), a genome-scale metabolic model of Thalassovita mangrovi. It holds 4 reactions and 8 genes.
The model file names no subsystems; reactions are grouped by the subsystem or pathway that their identifiers have in BiGG, VMH, KEGG or MetaCyc, so a group may be only a fragment of its pathway.
The model names genes by KEGG entries, such as rde:RD1_2006. These are probably homologs, not this organism's own genes.

reaction | equation | compartment | EC | gene rule | PMID
1D-myo-Inositol 1-phosphate phosphohydrolase | Inositol 1-phosphate + H2O → L-Inositol + Phosphate | cytosol | 3.1.3.25 | rde:RD1_2006 or rle:RL2621 or tgl:HFZ77_18270 or hsi:BOX17_08770 or tgl:HFZ77_10790 | -
1D-myo-Inositol 4-phosphate phosphohydrolase | Inositol 4-phosphate + H2O → Phosphate + L-Inositol | cytosol | 3.1.3.25 | rde:RD1_2006 or rle:RL2621 or tgl:HFZ77_18270 or hsi:BOX17_08770 or tgl:HFZ77_10790 | -
D-Chiro-Inositol:Nad+ Oxidoreductase | (+)-chiro-inositol + NAD ⇌ (2R,3R,4S,5S,6R)-2,3,4,5,6-pentahydroxycyclohexanone + NADH + H+ | cytosol | 1.1.1.18, 1.1.1.369 | lxy:O159_17960 or mau:Micau_2874 | -
Myo-Inositol-Hexaphosphate 3-Phosphohydrolase | Phytate + H2O ⇌ Inositol 1,2,4,5,6-pentakisphosphate + Phosphate | cytosol | 3.1.3.62, 3.1.3.8 | glp:Glo7428_1096 | -

Genes: rde:RD1_2006, rle:RL2621, tgl:HFZ77_18270, hsi:BOX17_08770, tgl:HFZ77_10790, lxy:O159_17960, mau:Micau_2874, glp:Glo7428_1096